Organism: Malus domestica
Source: MdomesticaCyc enzyme list, placed on PMN pathways by enzyme name (computationally predicted pathway/genome database)

Reactions in order:
1. H+ + sulfate + ATP => adenosine 5'-phosphosulfate + diphosphate (EC 2.7.7.4)
   enzyme: sulfate adenylyltransferase, encoded by MD01G1167500, MD08G1014800, MD13G1201500, MD15G1014100, MD15G1425500, MD16G1201400
2. adenosine 5'-phosphosulfate + ATP => H+ + 3'-phosphoadenylyl-sulfate + ADP (EC 2.7.1.25)
   enzyme: adenylyl-sulfate kinase, encoded by MD02G1185400, MD05G1100600, MD10G1105800, MD11G1100500, MD12G1003900, MD14G1002700, MD15G1297000

Genes (13): MD01G1167500, MD08G1014800, MD13G1201500, MD15G1014100, MD15G1425500, MD16G1201400, MD02G1185400, MD05G1100600, MD10G1105800, MD11G1100500, MD12G1003900, MD14G1002700, MD15G1297000

Pathway name: sulfate activation for sulfonation

Identifier: PWY-5340
Synonyms: sulfation pathway
Pathway class: Sulfur Compound Metabolism; Metabolite Activation
Evidence in the reference record: experimental

Summary (from the reference record of this pathway):
General Background The sulfonation of biological compounds (sulfoconjugation) is a fundamental metabolic process, in which a sulfate group is added to an oxygen moiety to form a sulfate ester bond. The sulfonation of biomolecules occurs widely and results in a dramatic change in the physicochemical property of the sulfonated compounds. Sulfonated macromolecules such as a glycosaminoglycan, heparin or a glucosinolate are involved in many important processes, such as cell adhesion, hemostasis, the viscoelastic properties of connective tissue, and plant defense mechanisms. The sulfonation of tyrosine residues has been established as a post-translational modification for many secretory and membrane proteins (see MONOMER-12487) and sulfated versions of lipids such as sphingolipids and galactoglycerolipids are found in the brain, peripheral nerves, and reproductive tissues of mammals. In addition, sulfoconjugation is important in the biotransformation of many low molecular weight compounds such as neurotransmitters and hormones, including catecholamines, iodothyronines, and steroids, and in the production of plant secondary metabolites, such as glucosinolates. Another role for sulfonation is the detoxification and removal of drugs and xenobiotics compounds [PMID 9668121]. About This Pathway In the course of sulfonation, inorganic sulfate must be activated prior to being transferred to an acceptor molecule [PMID 13851709]. In many organisms, including plants and mammals, 3'-phosphoadenylyl-sulfate (PAPS) is used as the universal sulfonate donor for all sulfotransferase reactions [PMID 13575436, 6107250]. The activation of inorganic sulfate to form PAPS is achieved by the concerted action of two enzymes. The first step is catalyzed by CPLX0-7428 (also known as ATP-sulfurylase) and involves the reaction of inorganic sulfate with ATP to form adenosine 5'-phosphosulfate (APS) and inorganic pyrophosphate (PPi). This enzyme has an unfavorable equilibrium (Keq ~ 10^-7 M) in the direction of APS formation, and it has been postulated that the reaction is driven by the hydrolysis of PPi by a ubiquitous inorganic pyrophosphatase [PMID 2821345]. In Escherichia coli K12 it was found that the enzymes couples the formation of APS to hydrolysis of GTP [PMID 8117661]. The second step is catalyzed by CPLX0-7428 and involves the reaction of APS with ATP to form PAPS and ADP. It should be mentioned that in plants most of the APS is used for biosynthesis of L-cysteine and L-methionine via the further reduction of APS to sulfide (see sulfate reduction II (assimilatory)). In mammals, however, all of the APS is converted to PAPS and used for sulfonation. In bacteria, fungi, yeast and plants the two enzymes are found as separate polypeptide chains. In mammals the enzymes are physically linked on a single bifunctional protein [PMID 8180221]. For an extensive list of sulfonation reactions using 3'-phosphoadenylyl-sulfate, please look at that compound's page.
